UDP-alpha-D-glucuronate biosynthesis in Luteimonas marina

Class: Nucleotide-sugar biosynthesis. Proteins placed by automatic annotation (unreviewed entries).

Sub-pathway: UDP-alpha-D-glucuronate from UDP-alpha-D-glucose
Step 1 of 1: UDP-glucose 6-dehydrogenase (EC 1.1.1.22). Genes: FQY83_03870 (A0A5C5UE05)
  UDP-alpha-D-glucose + 2 NAD(+) + H2O = UDP-alpha-D-glucuronate + 2 NADH + 3 H(+) [RHEA:23596]
